Thiamine diphosphate biosynthesis in Paenibacillus xylanilyticus

Class: Cofactor biosynthesis. Proteins placed by automatic annotation (unreviewed entries).

Sub-pathway: 4-methyl-5-(2-phosphoethyl)-thiazole from 5-(2-hydroxyethyl)-4-methylthiazole
Step 1 of 1: hydroxyethylthiazole kinase (EC 2.7.1.50). Genes: thiM (HP552_23090, A0A7Y6EXU5)
  5-(2-hydroxyethyl)-4-methylthiazole + ATP = 4-methyl-5-(2-phosphooxyethyl)-thiazole + ADP + H(+) [RHEA:24212]

Sub-pathway: thiamine phosphate from 4-amino-2-methyl-5-diphosphomethylpyrimidine and 4-methyl-5-(2-phosphoethyl)-thiazole
Step 1 of 1: thiamine phosphate synthase (EC 2.5.1.3). Genes: thiE (HP552_23100, A0A7Y6EWS7)
  2-[(2R,5Z)-2-carboxy-4-methylthiazol-5(2H)-ylidene]ethyl phosphate + 4-amino-2-methyl-5-(diphosphooxymethyl)pyrimidine + 2 H(+) = thiamine phosphate + CO2 + diphosphate [RHEA:47844]
  4-methyl-5-(2-phosphooxyethyl)-thiazole + 4-amino-2-methyl-5-(diphosphooxymethyl)pyrimidine + H(+) = thiamine phosphate + diphosphate [RHEA:22328]
  2-(2-carboxy-4-methylthiazol-5-yl)ethyl phosphate + 4-amino-2-methyl-5-(diphosphooxymethyl)pyrimidine + 2 H(+) = thiamine phosphate + CO2 + diphosphate [RHEA:47848]

Not placed at a step:
Member: glycine oxidase (EC 1.4.3.19). Genes: thiO (HP552_30140, A0A7Y6EY23)
  glycine + O2 + H2O = glyoxylate + H2O2 + NH4(+) [RHEA:11532]
Member: tRNA uracil 4-sulfurtransferase (EC 2.8.1.4). Genes: thiI (HP552_22015, A0A7Y6BZT4)
  [ThiI sulfur-carrier protein]-S-sulfanyl-L-cysteine + a uridine in tRNA + 2 reduced [2Fe-2S]-[ferredoxin] + ATP + H(+) = [ThiI sulfur-carrier protein]-L-cysteine + a 4-thiouridine in tRNA + 2 oxidized [2Fe-2S]-[ferredoxin] + AMP + diphosphate [RHEA:24176]
  [ThiS sulfur-carrier protein]-C-terminal Gly-Gly-AMP + S-sulfanyl-L-cysteinyl-[cysteine desulfurase] + AH2 = [ThiS sulfur-carrier protein]-C-terminal-Gly-aminoethanethioate + L-cysteinyl-[cysteine desulfurase] + A + AMP + 2 H(+) [RHEA:43340]
Member: phosphomethylpyrimidine synthase (EC 4.1.99.17). Genes: thiC (HP552_10320, A0A7Y6EVN2)
  5-amino-1-(5-phospho-beta-D-ribosyl)imidazole + S-adenosyl-L-methionine = 4-amino-2-methyl-5-(phosphooxymethyl)pyrimidine + CO + 5'-deoxyadenosine + formate + L-methionine + 3 H(+) [RHEA:24840]
Member: thiazole synthase (EC 2.8.1.10). Genes: thiG (HP552_30130, A0A7Y6EZ80)
  [ThiS sulfur-carrier protein]-C-terminal-Gly-aminoethanethioate + 2-iminoacetate + 1-deoxy-D-xylulose 5-phosphate = [ThiS sulfur-carrier protein]-C-terminal Gly-Gly + 2-[(2R,5Z)-2-carboxy-4-methylthiazol-5(2H)-ylidene]ethyl phosphate + 2 H2O + H(+) [RHEA:26297]
